Pathway: Biosynthesis of siderophore group nonribosomal peptides - Tepidibacter hydrothermalis
KEGG pathway thyr01053
Organism: Tepidibacter hydrothermalis (Prokaryotes > Bacteria > Clostridia > Tepidibacter)
Genes are placed on KEGG's reference pathway by orthology. The organism may not use every step.
Class: Metabolism > Metabolism of terpenoids and polyketides

Reactions
* 2,3-Dihydroxybenzoate => Enterochelin. 6 ATP + 3 2,3-Dihydroxybenzoate + 3 L-Serine <=> Enterochelin + 6 AMP + 6 Diphosphate (R07644, EC 6.3.2.14). Catalysed by 2,3-dihydroxybenzoate---[aryl-carrier protein] ligase: P4S50_07135.
* Isochorismate => Salicylate. Isochorismate <=> Salicylate + Pyruvate (R06602, EC 4.2.99.21). Catalysed by salicylate synthetase: P4S50_07115.

Other genes on the map
* P4S50_07140: amino acid adenylation domain-containing protein [K12239; EC 6.2.1.69]
